Nitrogen metabolism in Hymenobacter sp. APR13
Subsystem of KBase model GCF_000737515.1, a genome-scale metabolic model of Hymenobacter sp. APR13. It holds 3 reactions and 3 genes.
The model file names no subsystems; reactions are grouped by the subsystem or pathway that their identifiers have in BiGG, VMH, KEGG or MetaCyc, so a group may be only a fragment of its pathway.

reaction | equation | compartment | EC | gene rule | PMID
rxn00568_c0: ammonium-hydroxide:NADP+ oxidoreductase | 3 NADH + 5 H+ + Nitrite -> 2 H2O + 3 NAD + NH3 | cytosol | 1.6.6.-, 1.7.1.15, 1.7.1.4 | N008_RS19025 | -
rxn00102_c0: carbonate hydro-lyase (carbon-dioxide-forming) | H+ + H2CO3 <-> H2O + CO2 | cytosol | 4.2.1.1 | N008_RS01915 and N008_RS13810 | -
rxn00569_c0: Nitrite reductase (NAD(P)H) | 3 NADPH + 5 H+ + Nitrite -> 2 H2O + 3 NADP + NH3 | cytosol | 1.7.1.4 | N008_RS19025 | -

Genes: N008_RS19025, N008_RS01915, N008_RS13810